One subsystem of AGORA2 Raoultella planticola ATCC 33531, a genome-scale metabolic model of Raoultella planticola ATCC 33531, version 2.01: 26 reactions and 33 genes.

1. 3-hydroxycinnamate hydroxylase, EC 1.14.13.-
   3-hydroxycinnamic acid + H+ + NADH + O2 → 2,3-dihydroxicinnamic acid + H2O + NAD+  (cytosol)
   Genes: g.242501.CDS.3022

2. 2,3-dihydroxycinnamate 1,2-dioxygenase, EC 1.13.11.16
   2,3-dihydroxicinnamic acid + O2 → H+ + 2-hydroxy-6-ketononatrienedioate  (cytosol)
   Genes: g.242501.CDS.3132

3. 2-hydroxy-6-ketononotrienedioate hydrolase, EC 3.7.1.14
   H2O + 2-hydroxy-6-ketononatrienedioate → Fumarate + H+ + 2-Oxopent-4-enoate  (cytosol)
   Genes: g.242501.CDS.3706

4. 2-oxopent-4-enoate hydratase, EC 4.2.1.80
   H2O + 2-Oxopent-4-enoate → 4-Hydroxy-2-oxopentanoate  (cytosol)
   Genes: g.242501.CDS.3850

5. 4-hydroxy-2-oxopentanoate aldolase, EC 4.1.3.39
   4-Hydroxy-2-oxopentanoate → Acetaldehyde + Pyruvate  (cytosol)
   Genes: g.242501.CDS.3034 or g.242501.CDS.3034

6. 3-(3-hydroxy-phenyl)propionate hydroxylase, EC 1.14.13.-
   3-(3-hydroxy-phenyl)propionate + H+ + NADH + O2 → 3-(2,3-Dihydroxyphenyl)propanoate + H2O + NAD+  (cytosol)
   Genes: g.242501.CDS.3022

7. 2,3-dihydroxypheylpropionate 1,2-dioxygenase, EC 1.13.11.16
   3-(2,3-Dihydroxyphenyl)propanoate + O2 → H+ + 2-Hydroxy-6-oxonona-2,4-diene-1,9-dioate  (cytosol)
   Genes: g.242501.CDS.3132

8. 2-hydroxy-6-ketonona-2,4-dienedioic acid hydrolase, EC 3.7.1.-
   H2O + 2-Hydroxy-6-oxonona-2,4-diene-1,9-dioate → H+ + 2-Oxopent-4-enoate + Succinate  (cytosol)
   Genes: g.242501.CDS.3706

9. 3-deoxy-D-arabino-heptulosonate 7-phosphate synthetase, EC 4.1.2.15
   D-Erythrose 4-phosphate + H2O + Phosphoenolpyruvate → 2-Dehydro-3-deoxy-D-arabino-heptonate 7-phosphate + phosphate  (cytosol)
   Genes: unknown genes and (g.242501.CDS.4917 or g.242501.CDS.3173 or g.242501.CDS.2640)

10. 3-dehydroquinate synthase, EC 4.2.3.4
   2-Dehydro-3-deoxy-D-arabino-heptonate 7-phosphate → 3-Dehydroquinate + phosphate  (cytosol)
   Genes: g.242501.CDS.1522

11. 3-dehydroquinate dehydratase, irreversible, EC 4.2.1.10
   3-Dehydroquinate → 3-Dehydroshikimate + H2O  (cytosol)
   Genes: g.242501.CDS.248 or g.242501.CDS.1243

12. shikimate dehydrogenase, EC 1.1.1.25
   3-Dehydroshikimate + H+ + NADPH ⇌ NADP+ + Shikimate  (cytosol)
   Genes: (g.242501.CDS.5121 or g.242501.CDS.1375 or g.242501.CDS.3138) or g.242501.CDS.909

13. shikimate kinase, EC 2.7.1.71
   ATP + Shikimate → ADP + H+ + Shikimate 5-phosphate  (cytosol)
   Genes: g.242501.CDS.949 or g.242501.CDS.4999

14. 3-phosphoshikimate 1-carboxyvinyltransferase, EC 2.5.1.19
   Phosphoenolpyruvate + Shikimate 5-phosphate ⇌ 5-O-(1-Carboxyvinyl)-3-phosphoshikimate + phosphate  (cytosol)
   Genes: g.242501.CDS.4447

15. chorismate synthase, EC 4.2.3.5
   5-O-(1-Carboxyvinyl)-3-phosphoshikimate → chorismate + phosphate  (cytosol)
   Genes: g.242501.CDS.2208

16. L-arogenate:2-oxoglutarate aminotransferase, EC 2.6.1.57
   L-Arogenate + Oxaloacetate ⇌ L-aspartate + Prephenate  (cytosol)
   Genes: g.242501.CDS.170 or (g.242501.CDS.3146 or g.242501.CDS.4138)

17. prephenate dehydratase, EC 4.2.1.51
   H+ + Prephenate → CO2 + H2O + keto-phenylpyruvate  (cytosol)
   Genes: g.242501.CDS.2417 or g.242501.CDS.2920

18. Phenylalanine Transaminase, EC 2.6.1.1, 2.6.1.42, 2.6.1.5, 2.6.1.57, 2.6.1.58, 2.6.1.9
   2-Oxoglutarate + L-phenylalanine ⇌ L-glutamate + keto-phenylpyruvate  (cytosol)
   Genes: g.242501.CDS.170 or (g.242501.CDS.2057 and unknown gene)

19. Phenylpyruvate:Oxygen Oxidoreductase (Hydroxylating, Decarboxylating), EC 1.13.11.27
   O2 + keto-phenylpyruvate → 2-Hydroxyphenylacetate + CO2  (cytosol)
   Genes: (g.242501.CDS.3310 or g.242501.CDS.3373) or (g.242501.CDS.3310 or g.242501.CDS.3373)

20. Melilotate 3-monooxygenase, EC 1.14.13.4
   H+ + Melilotate + NADH + O2 → 3-(2,3-Dihydroxyphenyl)propanoate + H2O + NAD+  (cytosol)
   Genes: g.242501.CDS.3022

21. L-Phenylalanine Carboxy-Lyase, EC 4.1.1.28, 4.1.1.53
   H+ + L-phenylalanine → CO2 + 2-phenylethanamine  (cytosol)
   Genes: g.242501.CDS.99

22. Quinate:pyrroloquinoline-quinone 5-oxidoreductase, EC 1.1.99.25
   Pyrroloquinoline-quinone + Quinate → 3-Dehydroquinate + Reduced pyrroloquinoline-quinone  (cytosol)
   Genes: g.242501.CDS.3319 or g.242501.CDS.3041 or g.242501.CDS.3648

23. Phenylacetaldehyde:NAD+ Oxidoreductase Phenylalanine Metabolism Styrene Degradation, EC 1.2.1.5
   H2O + NAD+ + phenylacetaldehyde → 2 H+ + NADH + phenylacetate  (cytosol)
   Genes: g.242501.CDS.3060

24. Phenylacetate Coenzyme A Ligase, EC 6.2.1.30
   ATP + CoA + phenylacetate → AMP + phenylacetyl-CoA(4-) + Diphosphate  (cytosol)
   Genes: g.242501.CDS.3708

25. predicted multicomponent oxygenase/reductase subunit for phenylacetic acid degradation, EC 1.14.13.149
   H2O + O2 + phenylacetyl-CoA(4-) → cis-dihydrodiol derivative of phenylacetyl-CoA  (cytosol)

26. Beta-ketoadipyl-CoA thiolase, EC 2.3.1.16
   CoA + cis-dihydrodiol derivative of phenylacetyl-CoA + H2O → Acetyl-CoA + 3-hydroxyadipyl-CoA  (cytosol)

Subsystem: Phenylalanine metabolism